Organism: Nitrosomonas europaea ATCC 19718, genome GCF_000009145.1 (Betaproteobacteria); 6 of 12 orthologous groups of one pathway present.

- RlmE, 23S rRNA U2552 (ribose-2'-O)-methylase RlmE/FtsJ (COG0293; EC 2.1.1.166): ALW85_RS02785 (WP_011111157.1, 206 aa)
- RlmH, 23S rRNA pseudoU1915 N3-methylase RlmH (COG1576; EC 2.1.1.177): ALW85_RS01885 (WP_011110992.1, 156 aa)
- RlmL, 23S rRNA G2445 N2-methylase RlmL (COG0116; EC 2.1.1.173): ALW85_RS06095 (WP_011111765.1, 395 aa)
- RlmN, 23S rRNA A2503 and tRNA A37 adenine C2-methylase RlmN (COG0820; EC 2.1.1.192): ALW85_RS00765 (WP_041356300.1, 379 aa)
- RlhA, 23S rRNA C2501 and tRNA U34 5'-hydroxylation protein RlhA/YrrN/YrrO (COG0826): ALW85_RS10305 (WP_198407884.1, 452 aa)
- RluA, 23S rRNA- or tRNA-specific pseudouridine synthase RluA (COG0564; EC 5.4.99.28;EC 5.4.99.29): ALW85_RS02670 (WP_011111136.1, 344 aa), ALW85_RS07615 (WP_050731305.1, 328 aa)
Not found in this genome: RlmF (COG3129), RlmJ (COG2961), RlmK (COG1092), RlmM (COG2933), MrnC (COG1939), YhaM (COG3481)

Pathway or system: 23S rRNA modification.
